One subsystem of AGORA2 Gracilibacillus massiliensis DSM 29726, a genome-scale metabolic model of Gracilibacillus massiliensis DSM 29726, version 2.01: 18 reactions and 10 genes.
Reactions are grouped by the subsystem they have in other AGORA2 strains.

- Glyceraldehyde 3-phosphate + H+ + Pyruvate -> CO2 + 1-deoxy-D-xylulose 5-phosphate in the cytoplasm. 1-deoxy-D-xylulose 5-phosphate synthase (EC 4.1.3.37), encoded by BN3107_RS10060. MetaNetX MNXR55306.
- 1-deoxy-D-xylulose 5-phosphate + H+ + NADPH <-> 2-C-methyl-D-erythritol 4-phosphate + NADP+ in the cytoplasm. 1-deoxy-D-xylulose reductoisomerase, reversible (EC 1.1.1.267), encoded by BN3107_RS11565. MetaNetX MNXR1818.
- 2-C-methyl-D-erythritol 4-phosphate + CTP + H+ -> 4-(cytidine 5-diphospho)-2-C-methyl-D-erythritol + Diphosphate in the cytoplasm. 2-C-methyl-D-erythritol 4-phosphate cytidylyltransferase (EC 2.7.7.60), encoded by BN3107_RS00830. MetaNetX MNXR69431.
- 4-(cytidine 5-diphospho)-2-C-methyl-D-erythritol + ATP -> 2-phospho-4-(cytidine 5-diphospho)-2-C-methyl-D-erythritol + ADP + H+ in the cytoplasm. 4-(cytidine 5-diphospho)-2-C-methyl-D-erythritol kinase (EC 2.7.1.148), encoded by BN3107_RS00235. MetaNetX MNXR1102.
- 2-phospho-4-(cytidine 5-diphospho)-2-C-methyl-D-erythritol -> 2-C-methyl-D-erythritol 2,4-cyclodiphosphate + CMP in the cytoplasm. 2-C-methyl-D-erythritol 2,4-cyclodiphosphate synthase (EC 4.6.1.12), encoded by BN3107_RS00825. MetaNetX MNXR3474.
- 2-C-methyl-D-erythritol 2,4-cyclodiphosphate + NADH -> 1-hydroxy-2-methyl-2-(E)-butenyl 4-diphosphate + H2O + NAD+ in the cytoplasm. 2C-methyl-D-erythritol 2,4 cyclodiphosphate dehydratase (EC 1.17.7.1), no gene assigned. MetaNetX MNXR55700.
- 1-hydroxy-2-methyl-2-(E)-butenyl 4-diphosphate + H+ + NADH -> Dimethylallyl diphosphate + H2O + NAD+ in the cytoplasm. 1-hydroxy-2-methyl-2-(E)-butenyl 4-diphosphate reductase (dmpp) (EC 1.17.1.2), encoded by BN3107_RS09690. MetaNetX MNXR68731.
- 1-hydroxy-2-methyl-2-(E)-butenyl 4-diphosphate + H+ + NADPH -> H2O + Isopentenyl diphosphate + NADP+ in the cytoplasm. isopentenyl-diphosphateNAD(P)+ oxidoreductase (EC 1.17.1.2), encoded by BN3107_RS09690. MetaNetX MNXR57060.
- 2-trans,6-trans,10-trans-geranylgeranyl diphosphate(3-) + Isopentenyl diphosphate -> all-trans-Pentaprenyl diphosphate + Diphosphate in the cytoplasm. geranylgeranyltranstransferase (EC 2.5.1.81), encoded by BN3107_RS10515 or BN3107_RS10505. MetaNetX MNXR71442.
- Isopentenyl diphosphate + all-trans-Pentaprenyl diphosphate -> all-trans-Hexaprenyl diphosphate + Diphosphate in the cytoplasm. trans-pentaprenyltranstransferase (EC 2.5.1.90), encoded by BN3107_RS10515 or BN3107_RS10505. MetaNetX MNXR74519.
- all-trans-Hexaprenyl diphosphate + Isopentenyl diphosphate -> all-trans-Heptaprenyl diphosphate + Diphosphate in the cytoplasm. trans-hexaprenyltranstransferase (EC 2.5.1.30), encoded by BN3107_RS10505 and BN3107_RS10515. MetaNetX MNXR69238.
- all-trans-Heptaprenyl diphosphate + Isopentenyl diphosphate -> all-trans-Octaprenyl diphosphate + Diphosphate in the cytoplasm. all-trans-Heptaprenyltransferase (EC 2.5.1.90), no gene assigned. MetaNetX MNXR74518.
- 7 Isopentenyl diphosphate + trans,trans,cis-Geranylgeranyl diphosphate -> 7 Diphosphate + Undecaprenyl diphosphate in the cytoplasm. di-trans,poly-cis-Decaprenyl-diphosphate:isopentenyl-diphosphate (EC 2.5.1.31), no gene assigned. MetaNetX MNXR79788.
- Farnesyl diphosphate + 4 Isopentenyl diphosphate -> all-trans-Heptaprenyl diphosphate + 4 Diphosphate in the cytoplasm. prenyl transferase (EC 2.5.1.30), encoded by BN3107_RS10515 or BN3107_RS10505.
- ATP + 1-deoxy-D-xylulose -> ADP + 1-deoxy-D-xylulose 5-phosphate + H+ in the cytoplasm. 1-Deoxy-D-xylulose kinase (EC 2.7.1), encoded by BN3107_RS05470.
- 2 2-trans,6-trans,10-trans-geranylgeranyl diphosphate(3-) <-> Prephytoene diphosphate + Diphosphate in the cytoplasm. geranylgeranyltransferase (EC 2.5.1.32), encoded by BN3107_RS01425. MetaNetX MNXR71200.
- Prephytoene diphosphate <-> Phytoene + Diphosphate in the cytoplasm. geranylgeranyltransferase (EC 2.5.1.32), encoded by BN3107_RS01425. MetaNetX MNXR8603.
- Prephytoene diphosphate <-> 15-cis-Phytoene + Diphosphate in the cytoplasm. geranylgeranyltransferase (EC 2.5.1.32), encoded by BN3107_RS01425. MetaNetX MNXR15602.

Genes: BN3107_RS00235, BN3107_RS09690, BN3107_RS11565, BN3107_RS10060, BN3107_RS05470, BN3107_RS01425, BN3107_RS10515, BN3107_RS10505, BN3107_RS00825, BN3107_RS00830

Subsystem: Terpenoid backbone biosynthesis